A KEGG organism pathway
Organism: Kurthia zopfii (Prokaryotes > Bacteria > Bacilli > Kurthia)
Projected from a reference pathway through KEGG orthologs, so not all of it need apply to this organism.

Reaction sequence 1:
(1) L-Aspartate => 4-Phospho-L-aspartate. ATP + L-Aspartate <=> ADP + 4-Phospho-L-aspartate (R00480, EC 2.7.2.4). Catalysed by aspartate kinase: thrA (NCTC404_01811), lysC (NCTC404_02739).
(2) 4-Phospho-L-aspartate => L-Aspartate 4-semialdehyde. L-Aspartate 4-semialdehyde + Orthophosphate + NADP+ <=> 4-Phospho-L-aspartate + NADPH + H+ (R02291, EC 1.2.1.11). Catalysed by aspartate-semialdehyde dehydrogenase: asd (NCTC404_00006).
(3) L-Aspartate 4-semialdehyde => (2S,4S)-4-Hydroxy-2,3,4,5-tetrahydrodipicolinate. L-Aspartate 4-semialdehyde + Pyruvate <=> (2S,4S)-4-Hydroxy-2,3,4,5-tetrahydrodipicolinate + H2O (R10147, EC 4.3.3.7). Catalysed by 4-hydroxy-tetrahydrodipicolinate synthase: dapA (NCTC404_00005).
(4) (2S,4S)-4-Hydroxy-2,3,4,5-tetrahydrodipicolinate => 2,3,4,5-Tetrahydrodipicolinate. 2,3,4,5-Tetrahydrodipicolinate + NAD+ + H2O <=> (2S,4S)-4-Hydroxy-2,3,4,5-tetrahydrodipicolinate + NADH + H+ (R04198, EC 1.17.1.8). Catalysed by 4-hydroxy-tetrahydrodipicolinate reductase: dapB (NCTC404_01734). Alternatively: 2,3,4,5-Tetrahydrodipicolinate + NADP+ + H2O <=> (2S,4S)-4-Hydroxy-2,3,4,5-tetrahydrodipicolinate + NADPH + H+ (R04199, EC 1.17.1.8). Catalysed by 4-hydroxy-tetrahydrodipicolinate reductase: dapB.
(5) 2,3,4,5-Tetrahydrodipicolinate => L-2-Amino-6-oxoheptanedioate. L-2-Amino-6-oxoheptanedioate <=> 2,3,4,5-Tetrahydrodipicolinate + H2O (R04336). Non-enzymatic.
(6) L-2-Amino-6-oxoheptanedioate <=> meso-2,6-Diaminoheptanedioate. meso-2,6-Diaminoheptanedioate + NADP+ + H2O <=> L-2-Amino-6-oxoheptanedioate + Ammonia + NADPH + H+ (R02755, EC 1.4.1.16). Catalysed by diaminopimelate dehydrogenase: ddh (NCTC404_02331).
(7) meso-2,6-Diaminoheptanedioate => L-Lysine. meso-2,6-Diaminoheptanedioate <=> L-Lysine + CO2 (R00451, EC 4.1.1.20). Catalysed by diaminopimelate decarboxylase: lysA (NCTC404_01657).

Reaction sequence 2 (genes listed for only part of it):
(1) L-Aspartate => 4-Phospho-L-aspartate. Reaction R00480 (thrA, lysC), as in step 1 of reaction sequence 1.
(2) 4-Phospho-L-aspartate => L-Aspartate 4-semialdehyde. Reaction R02291 (asd), as in step 2 of reaction sequence 1.
(3) L-Aspartate 4-semialdehyde => (2S,4S)-4-Hydroxy-2,3,4,5-tetrahydrodipicolinate. Reaction R10147 (dapA), as in step 3 of reaction sequence 1.
(4) (2S,4S)-4-Hydroxy-2,3,4,5-tetrahydrodipicolinate => 2,3,4,5-Tetrahydrodipicolinate. Reaction R04198 (dapB), as in step 4 of reaction sequence 1. Alternatively: Reaction R04199 (dapB), as in step 4 of reaction sequence 1.
(5) 2,3,4,5-Tetrahydrodipicolinate => N-Succinyl-2-L-amino-6-oxoheptanedioate. Reaction R04365. No gene is listed for this step.
(6) N-Succinyl-2-L-amino-6-oxoheptanedioate <=> N-Succinyl-LL-2,6-diaminoheptanedioate. N-Succinyl-LL-2,6-diaminoheptanedioate + 2-Oxoglutarate <=> N-Succinyl-2-L-amino-6-oxoheptanedioate + L-Glutamate (R04475, EC 2.6.1.17). Catalysed by acetylornithine/N-succinyldiaminopimelate aminotransferase: argD (NCTC404_02026).
(7) N-Succinyl-LL-2,6-diaminoheptanedioate => LL-2,6-Diaminoheptanedioate. N-Succinyl-LL-2,6-diaminoheptanedioate + H2O <=> Succinate + LL-2,6-Diaminoheptanedioate (R02734, EC 3.5.1.18). Catalysed by succinyl-diaminopimelate desuccinylase: NCTC404_02911.
(8) LL-2,6-Diaminoheptanedioate <=> meso-2,6-Diaminoheptanedioate. Reaction R02735. No gene is listed for this step.
(9) meso-2,6-Diaminoheptanedioate => L-Lysine. Reaction R00451 (lysA), as in step 7 of reaction sequence 1.

Further reactions:
  2-Oxoadipate <=> L-2-Aminoadipate. L-2-Aminoadipate + 2-Oxoglutarate <=> 2-Oxoadipate + L-Glutamate (R01939, EC 2.6.1.39). Catalysed by 2-aminoadipate transaminase: lysN (NCTC404_02307), gabR_2 (NCTC404_01828).
  2,3,4,5-Tetrahydrodipicolinate <=> LL-2,6-Diaminoheptanedioate. LL-2,6-Diaminoheptanedioate + 2-Oxoglutarate <=> 2,3,4,5-Tetrahydrodipicolinate + L-Glutamate + H2O (R07613, EC 2.6.1.83). Catalysed by LL-diaminopimelate aminotransferase: dapL_2 (NCTC404_02034).
  UDP-N-acetylmuramoyl-L-alanyl-gamma-D-glutamyl-meso-2,6-diaminopimelate => UDP-N-acetylmuramoyl-L-alanyl-D-glutamyl-6-carboxy-L-lysyl-D-alanyl-D-alanine. ATP + UDP-N-acetylmuramoyl-L-alanyl-gamma-D-glutamyl-meso-2,6-diaminopimelate + D-Alanyl-D-alanine <=> ADP + Orthophosphate + UDP-N-acetylmuramoyl-L-alanyl-D-glutamyl-6-carboxy-L-lysyl-D-alanyl-D-alanine (R04617, EC 6.3.2.10). Catalysed by UDP-N-acetylmuramoyl-tripeptide--D-alanyl-D-alanine ligase: murF (NCTC404_01169).

This pathway is Lysine biosynthesis - Kurthia zopfii.
KEGG pathway kzo00300
Class: Metabolism > Amino acid metabolism

Modules complete in this genome:
  Lysine biosynthesis, DAP dehydrogenase pathway, aspartate => lysine (M00526)
